A KEGG organism pathway
Organism: Urechidicola croceus (Prokaryotes > Bacteria > Bacteroidota > Urechidicola)
Genes are placed on KEGG's reference pathway by orthology. The organism may not use every step.
Only part of this genome's gene assignments is listed here.

Reactions
di-trans,poly-cis-Undecaprenyl diphosphate => di-trans,poly-cis-Undecaprenyl phosphate. di-trans,poly-cis-Undecaprenyl diphosphate + H2O <=> di-trans,poly-cis-Undecaprenyl phosphate + Orthophosphate (R05627, EC 3.6.1.27). Catalysed by undecaprenyl-diphosphatase: LPB138_12385.

This pathway is Teichoic acid biosynthesis - Urechidicola croceus.
KEGG pathway lul00552
Class: Metabolism > Glycan biosynthesis and metabolism
